ABC transporters - Celeribacter marinus
KEGG pathway cmar02010
Organism: Celeribacter marinus (Prokaryotes > Bacteria > Alphaproteobacteria > Celeribacter)
Projected from a reference pathway through KEGG orthologs, so not all of it need apply to this organism.
Class: Environmental Information Processing > Membrane transport

The ATP-binding cassette (ABC) transporters form one of the largest known protein families, and are widespread in bacteria, archaea, and eukaryotes. They couple ATP hydrolysis to active transport of a wide variety of substrates such as ions, sugars, lipids, sterols, peptides, proteins, and drugs. The structure of a prokaryotic ABC transporter usually consists of three components; typically two integral membrane proteins each having six transmembrane segments, two peripheral proteins that bind and hydrolyze ATP, and a periplasmic (or lipoprotein) substrate-binding protein. Many of the genes for the three components form operons as in fact observed in many bacterial and archaeal genomes. On the other hand, in a typical eukaryotic ABC transporter, the membrane spanning protein and the ATP-binding protein are fused, forming a multi-domain protein with the membrane-spanning domain (MSD) and the nucleotide-binding domain (NBD).

Interactions and regulation (reference wiring, genes placed by orthology):
  Key: -> activation, -| inhibition, => induced expression, =| repressed expression, --- binding, -+- dissociation, ..> indirect effect, -/- lost interaction, ... state change.
  Orthophosphate is linked to the complex of IMCC12053_462 [pstB] + IMCC12053_463 [pstA] + IMCC12053_464 [pstC] + IMCC12053_465 [pstS] (relation type not given)
  Nitrate/Nitrite/Cyanate is linked to the complex of IMCC12053_174 [nrtC] + IMCC12053_173 [nrtB] + IMCC12053_172 [nrtA] (relation type not given)
  Capsular polysaccharide is linked to the complex of IMCC12053_2871 [kpsT] + IMCC12053_2872 [kpsE] (relation type not given)
  Thiamine is linked to the complex of IMCC12053_1862 [thiQ] + IMCC12053_1861 [thiP] + IMCC12053_1860 [thiB] (relation type not given)
  Fe3+ is linked to the complex of IMCC12053_2408 [afuC]/IMCC12053_43 [afuC] + IMCC12053_2367 [afuB]/IMCC12053_42 [afuB] + IMCC12053_2804 [afuA]/IMCC12053_362 [afuA]/IMCC12053_41 [afuA] (relation type not given)
  Molybdate is linked to the complex of IMCC12053_1013 [modC] + IMCC12053_1014 [modB] + IMCC12053_1015 [modA] (relation type not given)
  L-Amino acid is linked to the complex of IMCC12053_3052 [aapP] + IMCC12053_3053 [aapM] + IMCC12053_3054 [aapQ] + IMCC12053_3055 [aapJ] (relation type not given)
  Lipoprotein is linked to the complex of IMCC12053_928 [lolD] + IMCC12053_929 [lolC_E_F] (relation type not given)
  Lipopolysaccharide is linked to the complex of IMCC12053_1834 [lptB] + IMCC12053_312 [lptG] + IMCC12053_313 [lptF] (relation type not given)
  Heme is linked to the complex of IMCC12053_698 [ccmA] + IMCC12053_697 [ccmB] + IMCC12053_696 [ccmC] (relation type not given)
  Maltose/Maltodextrin is linked to IMCC12053_1365 [malK]/IMCC12053_2310 [msmX]/IMCC12053_238 [msmX] (relation type not given)
  Betaine/Choline/L-Proline is linked to the complex of IMCC12053_1450 [proV]/IMCC12053_324 [proV] + IMCC12053_1451 [proW]/IMCC12053_325 [proW] + IMCC12053_1452 [proX]/IMCC12053_326 [proX] (relation type not given)
  Galactose oligosaccharide/Cyclomaltodextrin/Maltodextrin is linked to IMCC12053_1365 [malK]/IMCC12053_2310 [msmX]/IMCC12053_238 [msmX] (relation type not given)
  L-Valine/L-Leucine/L-Isoleucine is linked to the complex of IMCC12053_2174 [livF]/IMCC12053_475 [livF] + IMCC12053_2173 [livG]/IMCC12053_474 [livG] + IMCC12053_477 [livM] + IMCC12053_2171 [livH]/IMCC12053_476 [livH] + IMCC12053_2170 [livK]/IMCC12053_2582 [livK]/IMCC12053_473 [livK] (relation type not given)
  Melibiose/Raffinose/Isomaltotriose is linked to IMCC12053_2310 [msmX]/IMCC12053_238 [msmX] (relation type not given)
  Mannitol/D-Sorbitol is linked to the complex of IMCC12053_1365 [malK]/IMCC12053_2310 [msmX]/IMCC12053_238 [msmX] + IMCC12053_1366 [smoG] + IMCC12053_1367 [smoF] + IMCC12053_1368 [smoE] (relation type not given)
  Urea is linked to the complex of IMCC12053_1230 [urtE] + IMCC12053_1231 [urtD] + IMCC12053_1232 [urtC] + IMCC12053_1233 [urtB] + IMCC12053_1234 [urtA] (relation type not given)
  Sucrose/Maltose/alpha,alpha-Trehalose is linked to the complex of IMCC12053_654 [aglE] + IMCC12053_650 [aglK]/IMCC12053_2310 [msmX]/IMCC12053_238 [msmX] + IMCC12053_652 [aglG] + IMCC12053_653 [aglF] (relation type not given)
  Pectate/D-Galacturonate is linked to the complex of IMCC12053_3091 [togA] + IMCC12053_3092 [togN] + IMCC12053_3093 [togM] + IMCC12053_3090 [togB] (relation type not given)
  Dipeptide/Heme/5-Aminolevulinate is linked to the complex of IMCC12053_3080 [dppF] + IMCC12053_3079 [dppD] + IMCC12053_3078 [dppC] + IMCC12053_3077 [dppB] + IMCC12053_3075 [dppA] (relation type not given)
  alpha,alpha-Trehalose/Maltose is linked to IMCC12053_1365 [malK] (relation type not given)
  Cellobiose is linked to IMCC12053_2310 [msmX]/IMCC12053_238 [msmX] (relation type not given)
  alpha-1,5-L-Arabinobiose/alpha-1,5-L-Arabinotriose/alpha-1,5-L-Arabinotetraose is linked to IMCC12053_2310 [msmX]/IMCC12053_238 [msmX] (relation type not given)
  Chitobiose is linked to IMCC12053_2310 [msmX]/IMCC12053_238 [msmX] (relation type not given)
  Phospholipid is linked to the complex of IMCC12053_2388 [mlaF] + IMCC12053_2387 [mlaE] + IMCC12053_1582 [mlaC] + IMCC12053_2196 [mlaD] (relation type not given)
  D-Glucose/D-Mannose is linked to the complex of IMCC12053_2310 [msmX]/IMCC12053_238 [msmX] + IMCC12053_237 [gtsC] + IMCC12053_236 [gtsB] + IMCC12053_235 [gtsA] (relation type not given)
  Adenosine/Inosine/Uridine is linked to the complex of IMCC12053_2968 [bmpA]/IMCC12053_2997 [bmpA] + IMCC12053_2967 [nupC]/IMCC12053_3000 [nupC] + IMCC12053_2965 [nupA]/IMCC12053_2998 [nupA] + IMCC12053_2966 [nupB]/IMCC12053_2999 [nupB] (relation type not given)
  Zinc cation is linked to the complex of IMCC12053_1362 [znuC] + IMCC12053_1363 [znuB] + IMCC12053_1360 [znuA] (relation type not given)
  D-Xylose is linked to the complex of IMCC12053_251 [xylG] + IMCC12053_250 [xylH] + IMCC12053_249 [xylF] (relation type not given)
  AI-2/D-Ribose/D-Xylose is linked to the complex of IMCC12053_1981 [rbsA]/IMCC12053_3084 [rbsA] + IMCC12053_1982 [rbsC]/IMCC12053_1983 [rbsC]/IMCC12053_3085 [rbsC] + IMCC12053_1985 [rbsB]/IMCC12053_3086 [rbsB] (relation type not given)
  Biotin is linked to IMCC12053_682 [bioY] (relation type not given)
  D-Fructose is linked to the complex of IMCC12053_2752 [frcA] + IMCC12053_2751 [frcC] + IMCC12053_2750 [frcB] (relation type not given)
  D-Rhamnose is linked to the complex of IMCC12053_2319 [rhaT] + IMCC12053_2321 [rhaQ] + IMCC12053_2320 [rhaP] + IMCC12053_2318 [rhaS] (relation type not given)
  Erythritol is linked to the complex of IMCC12053_410 [eryE] + IMCC12053_411 [eryF] + IMCC12053_412 [eryG] (relation type not given)
  Biotin is linked to IMCC12053_682 [bioY] (relation type not given)
  myo-Inositol is linked to the complex of IMCC12053_2615 [inositol transport system ATP-binding protein] + IMCC12053_2616 [inositol transport system permease protein] + IMCC12053_2617 [inositol transport system substrate-binding protein] (relation type not given)
  Glycerol is linked to the complex of IMCC12053_1038 [glpS] + IMCC12053_1034 [glpQ]/IMCC12053_1041 [glpQ] + IMCC12053_1035 [glpP]/IMCC12053_1040 [glpP] + IMCC12053_1043 [glpV] + IMCC12053_1039 [glpT] (relation type not given)

Genes:
  IMCC12053_172: nitrate ABC transporter, nitrate-binding protein [K15576]
  IMCC12053_173: nitrate ABC transporter, permease protein [K15577]
  IMCC12053_174: nitrate ABC transporter, ATP-binding protein [K15578; EC 7.3.2.4]
  IMCC12053_1015: molybdenum ABC transporter, periplasmic molybdenum-binding protein ModA [K02020]
  IMCC12053_1014: molybdenum transport system permease protein ModB [K02018]
  IMCC12053_1013: molybdenum transport ATP-binding protein ModC [K02017; EC 7.3.2.5]
  IMCC12053_2804: sensor protein PhoQ [K02012]
  IMCC12053_362: ferric iron ABC transporter, iron-binding protein [K02012]
  IMCC12053_41: ferric iron ABC transporter, iron-binding protein [K02012]
  IMCC12053_2367: ferric iron ABC transporter, permease protein [K02011]
  IMCC12053_42: ferric iron ABC transporter, permease protein [K02011]
  IMCC12053_2408: ferric iron ABC transporter, ATP-binding protein [K02010; EC 7.2.2.7]
  IMCC12053_43: putrescine transport ATP-binding protein PotA [K02010; EC 7.2.2.7]
  IMCC12053_1860: thiamin ABC transporter, substrate-binding component [K02064]
  IMCC12053_1861: thiamin ABC transporter, transmembrane component [K02063]
  IMCC12053_1862: thiamin ABC transporter, ATPase component / Thiamine transport ATP-binding protein thiQ [K02062; EC 7.6.2.15]
  IMCC12053_1452: L-proline glycine betaine binding ABC transporter protein ProX [K02002]
  IMCC12053_326: L-proline glycine betaine binding ABC transporter protein ProX [K02002]
  IMCC12053_1451: L-proline glycine betaine ABC transport system permease protein ProW [K02001]
  IMCC12053_325: L-proline glycine betaine ABC transport system permease protein ProW [K02001]
  IMCC12053_1450: L-proline glycine betaine ABC transport system permease protein ProV [K02000; EC 7.6.2.9]
  IMCC12053_324: L-proline glycine betaine ABC transport system permease protein ProV [K02000; EC 7.6.2.9]
  IMCC12053_1365: various polyols ABC transporter, ATP-binding component [K10111; EC 7.5.2.-]
  IMCC12053_2310: glycerol-3-phosphate ABC transporter, ATP-binding protein UgpC [K10112; EC 7.5.2.-]
  IMCC12053_238: ATP-binding component of ABC transporter [K10112; EC 7.5.2.-]
  IMCC12053_1368: various polyols ABC transporter, periplasmic substrate-binding protein [K10227]
  IMCC12053_1367: various polyols ABC transporter, permease component 1 [K10228]
  IMCC12053_1366: various polyols ABC transporter, permease component 2 [K10229]
  IMCC12053_654: alpha-glucosides-binding periplasmic protein AglE precursor [K10232]
  IMCC12053_653: ABC alpha-glucoside transporter, inner membrane subunit AglF [K10233]
  IMCC12053_652: alpha-glucoside transport system permease protein AglG [K10234]
  IMCC12053_650: alpha-glucoside transport ATP-binding protein AglK [K10235]
  IMCC12053_3090: sugar-binding protein precursor [K10192]
  IMCC12053_3093: putative ABC sugar transporter [K10193]
  IMCC12053_3092: putative sugar ABC transporter [K10194]
  IMCC12053_3091: putative sugar ABC transporter [K10195]
  IMCC12053_1228: L-arabinose-binding periplasmic protein precursor AraF [K10546]
  IMCC12053_1226: L-arabinose transport system permease protein [K10547]
  IMCC12053_1227: L-arabinose transport ATP-binding protein AraG [K10548; EC 7.5.2.-]
  IMCC12053_1582: ABC-type transport system involved in resistance to organic solvent, auxiliary component [K07323]
  IMCC12053_2196: ABC-type transport system involved in resistance to organic solvent, periplasmic component [K02067]
  IMCC12053_2387: ABC-type transport system involved in resistance to organic solvent, permease component [K02066]
  IMCC12053_2388: histidine ABC transporter, ATP-binding protein HisP [K02065]
  IMCC12053_2968: nucleoside ABC transporter, periplasmic nucleoside-binding protein [K07335]
  IMCC12053_2997: putative nucleoside ABC transporter, substrate-binding component [K07335]
  IMCC12053_2966: nucleoside ABC transporter, permease protein 1 [K23535]
  IMCC12053_2999: putative nucleoside ABC transporter, permease 1 component [K23535]
  IMCC12053_2967: putative deoxyribose-specific ABC transporter, permease protein [K23536]
  IMCC12053_3000: putative nucleoside ABC transporter, permease 2 component [K23536]
  IMCC12053_2965: ABC transporter ATP-binding protein [K23537]
  IMCC12053_2998: putative nucleoside ABC transporter, ATP-binding component [K23537]
  IMCC12053_235: ABC-type sugar transport system, periplasmic component [K17315]
  IMCC12053_236: ABC transporter, permease protein [K17316]
  IMCC12053_237: ABC-type sugar transport system, permease component [K17317]
  IMCC12053_1985: ribose ABC transporter, periplasmic ribose-binding protein RbsB [K10439]
  IMCC12053_3086: putative fucose ABC transporter, substrate-binding component [K10439]
  IMCC12053_1982: ribose ABC transport system, permease protein RbsC [K10440]
  IMCC12053_1983: ribose ABC transport system, permease protein RbsC [K10440]
  IMCC12053_3085: ribose ABC transport system, permease protein RbsC [K10440]
  IMCC12053_1981: ribose ABC transport system, ATP-binding protein RbsA [K10441; EC 7.5.2.7]
  IMCC12053_3084: ribose ABC transport system, ATP-binding protein RbsA [K10441; EC 7.5.2.7]
  IMCC12053_249: xylose ABC transporter, periplasmic xylose-binding protein XylF [K10543]
  IMCC12053_250: xylose ABC transporter, permease protein XylH [K10544]
  IMCC12053_251: D-xylose transport ATP-binding protein XylG [K10545; EC 7.5.2.10]
  IMCC12053_2750: fructose ABC transporter, substrate-binding component FrcB [K10552]
  IMCC12053_2751: fructose ABC transporter, permease component FrcC [K10553]
  IMCC12053_2752: fructose ABC transporter, ATP-binding component FrcA [K10554]
  IMCC12053_2318: putative L-rhamnose ABC transporter, substrate-binding component [K10559]
  IMCC12053_2320: putative L-rhamnose ABC transporter, transmembrane component 2 [K10560]
  IMCC12053_2321: putative L-rhamnose ABC transporter, transmembrane component 1 [K10561]
  IMCC12053_2319: putative L-rhamnose ABC transporter, ATP-binding component [K10562; EC 7.5.2.-]
  IMCC12053_412: putative erythritol ABC transporter 2, substrate-binding component [K17202]
  IMCC12053_411: ribose ABC transport system, permease protein RbsC [K17203]
  IMCC12053_410: putative erythritol ABC transporter 2, ATP-binding component [K17204]
  IMCC12053_2617: inositol transport system sugar-binding protein [K17213]
  IMCC12053_2616: inositol transport system permease protein [K17214]
  IMCC12053_2615: inositol transport system ATP-binding protein [K17215]
  IMCC12053_1043: glycerol-3-phosphate ABC transporter, permease protein UgpA [K17321]
  IMCC12053_1035: permease protein of sugar ABC transporter [K17322]
  IMCC12053_1040: glycerol-3-phosphate ABC transporter, permease protein UgpA [K17322]
  IMCC12053_1034: glycerol-3-phosphate ABC transporter, permease protein GlpQ [K17323]
  IMCC12053_1041: glycerol-3-phosphate ABC transporter, permease protein GlpQ [K17323]
  IMCC12053_1038: glycerol-3-phosphate ABC transporter, ATP-binding protein GlpS [K17324]
  IMCC12053_1039: glycerol-3-phosphate ABC transporter, ATP-binding protein UgpC [K17325]
  IMCC12053_465: phosphate ABC transporter, periplasmic phosphate-binding protein PstS [K02040]
  IMCC12053_464: phosphate transport system permease protein PstC [K02037]
  IMCC12053_463: phosphate transport system permease protein PstA [K02038]
  IMCC12053_462: phosphate transport ATP-binding protein PstB [K02036; EC 7.3.2.1]
  IMCC12053_3055: glutamate Aspartate periplasmic binding protein precursor GltI [K09969]
  IMCC12053_3054: glutamate/glutamine/aspartate/asparaginetranspor t system permease protein bztB [K09970]
  IMCC12053_3053: glutamate/glutamine/aspartate/asparaginetranspor t system permease protein bztC [K09971]
  IMCC12053_3052: glutamate/glutamine/aspartate/asparagine ABC transporter, ATP-binding protein [K09972; EC 7.4.2.1]
  IMCC12053_2170: branched-chain amino acid ABC transporter, periplasmic substrate-binding protein [K01999]
  IMCC12053_2582: benzoate transport, extracellular ligand-binding receptor [K01999]
  IMCC12053_473: branched-chain amino acid ABC transporter, amino acid-binding protein [K01999]
  IMCC12053_2171: putative ABC transporter subunit [K01997]
  IMCC12053_476: high-affinity branched-chain amino acid transport system permease protein LivH [K01997]
  IMCC12053_477: branched-chain amino acid transport system permease protein LivM [K01998]
  IMCC12053_2173: ABC-type branched-chain amino acid transport system, ATPase component [K01995]
  IMCC12053_474: branched-chain amino acid transport ATP-binding protein LivG [K01995]
  IMCC12053_2174: branched-chain amino acid ABC transporter, ATP-binding protein [K01996]
  IMCC12053_475: branched-chain amino acid transport ATP-binding protein LivF [K01996]
  IMCC12053_1234: urea ABC transporter, urea binding protein [K11959]
  IMCC12053_1233: urea ABC transporter, permease protein UrtB [K11960]
  IMCC12053_1232: urea ABC transporter, permease protein UrtC [K11961]
  IMCC12053_1231: urea ABC transporter, ATPase protein UrtD [K11962]
  IMCC12053_1230: urea ABC transporter, ATPase protein UrtE [K11963]
  IMCC12053_3075: dipeptide-binding ABC transporter, periplasmic substrate-binding component [K12368]
  IMCC12053_3077: dipeptide transport system permease protein DppB [K12369]
  IMCC12053_3078: dipeptide transport system permease protein DppC [K12370]
  IMCC12053_3079: dipeptide transport ATP-binding protein DppD [K12371]
  IMCC12053_3080: dipeptide transport ATP-binding protein DppF [K12372]
  IMCC12053_1264: oligopeptide ABC transporter, periplasmic oligopeptide-binding protein OppA [K13893]
  IMCC12053_1263: oligopeptide transport system permease protein OppB [K13894]
  IMCC12053_1262: oligopeptide/dipeptide uptake family ABC transporter, permease protein [K13895]
  IMCC12053_1261: oligopeptide transport system permease protein OppB [K13896]
  IMCC12053_1360: zinc ABC transporter, periplasmic-binding protein ZnuA [K09815]
  IMCC12053_1363: zinc ABC transporter, inner membrane permease protein ZnuB [K09816]
  IMCC12053_1362: zinc ABC transporter, ATP-binding protein ZnuC [K09817; EC 7.2.2.20]
  IMCC12053_682: substrate-specific component BioY of biotin ECF transporter [K03523]
  IMCC12053_2872: capsule polysaccharide export inner-membrane protein [K10107]
  IMCC12053_2871: capsular polysaccharide ABC transporter, ATP-binding protein KpsT [K09689; EC 7.6.2.12]
  IMCC12053_929: lipoprotein releasing system transmembrane protein LolC [K09808]
  IMCC12053_928: lipoprotein releasing system ATP-binding protein LolD [K09810; EC 7.6.2.-]
  IMCC12053_696: cytochrome c-type biogenesis protein CcmC, putative heme lyase for CcmE [K02195]
  IMCC12053_697: ABC transporter involved in cytochrome c biogenesis, CcmB subunit [K02194]
  IMCC12053_698: ABC transporter involved in cytochrome c biogenesis, ATPase component CcmA [K02193; EC 7.6.2.5]
  IMCC12053_313: membrane protein, putative [K07091]
  IMCC12053_312: permease, YjgP/YjgQ family [K11720]
  IMCC12053_1834: lipopolysaccharide ABC transporter, ATP-binding protein LptB [K06861; EC 7.5.2.5]
  IMCC12053_1304: cell division protein FtsX [K09811]
  IMCC12053_1305: cell division transporter, ATP-binding protein FtsE [K09812]
  IMCC12053_2563: lipid A export ATP-binding/permease protein MsbA [K11085; EC 7.5.2.6]
  IMCC12053_454: lipid A export ATP-binding/permease protein MsbA [K24821]
  IMCC12053_2643: ABC transporter, ATP-binding/permease [K12541]
  IMCC12053_2817: putative ATP-binding/permease fusion ABC transporter [K12541]
  IMCC12053_1584: type I secretion system ATPase [K12536]
  IMCC12053_399: transport ATP-binding protein CydC [K16012]
  IMCC12053_398: transport ATP-binding protein CydD [K16013]

Compounds on the reference map, across all species:
Orthophosphate; L-Glutamate; D-Glucose; Heme; Manganese; Glycine; Zinc cation; L-Alanine; L-Lysine; L-Aspartate; Glutathione; Sulfate; L-Arginine; L-Glutamine; L-Serine; Copper; L-Ornithine; L-Phenylalanine; Urea; Nitrite; Sucrose; sn-Glycerol 3-phosphate; D-Fructose; Oligopeptide; Dipeptide; Choline; Glycerol; Biotin; D-Ribose; L-Leucine; Putrescine; L-Histidine; myo-Inositol; N-Acetyl-D-glucosamine; L-Proline; L-Amino acid; D-Mannose; Cobalt ion; D-Xylose; L-Valine; Cellobiose; L-Threonine; Maltose; Adenosine; Lactose; Nitrate; Taurine; Riboflavin; L-Arabinose; HCO3-; Nickel; Inosine; Uridine; Spermidine; Thiosulfate; Deoxyguanosine; D-Galacturonate; Lipopolysaccharide; Thiamine; Xylitol; Guanosine; Mannitol; L-Isoleucine; 5-Aminolevulinate; Pectate; Cytidine; Carnitine; L-Cystine; Raffinose; Erythritol; Deoxyuridine; Deoxyadenosine; Betaine; D-Sorbitol; D-Methionine; Phospholipid; Deoxycytidine; Choline sulfate; Cyclomaltodextrin; alpha,alpha-Trehalose; Orthophosphoric monoester; Hydroxyproline; Inositol 1-phosphate; 4-Trimethylammoniobutanoate; 4-Amino-5-hydroxymethyl-2-methylpyrimidine; Sodium cation; Cyanate; D-Allose; Phthalate; Xylobiose; Bacitracin; Chitobiose; Nopaline; D-Rhamnose; Xanthosine; Lipoprotein; Maltotriose; Maltodextrin; Oleandomycin; Isomaltotriose; Digalacturonate; 2-Aminoethylphosphonate; Galactose oligosaccharide; Methyl beta-D-galactoside; (E)-4-(Trimethylammonio)but-2-enoate; Octopine; Ciprofloxacin; Melibiose; Deoxyinosine; Vitamin B12; Fe(III)hydroxamate; Fe(III)dicitrate; Fe-enterobactin; Molybdate; Norfloxacin; Capsular polysaccharide; Lipo-oligosaccharide; Teichoic acid; Hemine; Sparfloxacin; Moxifloxacin; Polymyxin B; Colistin sulfate; Fe2+; Fe3+; Alkanesulfonate; Coelichelin; AI-2; Mannopine; Nickel(2+); N-Formyl-4-amino-5-aminomethyl-2-methylpyrimidine; alpha-1,5-L-Arabinobiose; alpha-1,5-L-Arabinotriose; alpha-1,5-L-Arabinotetraose; Aldotetraouronic acid; Tungstate; D-Galactofuranose; S-Methyl-L-cysteine; Maltotetraose
